A KEGG organism pathway
Organism: Metabacillus elymi (Prokaryotes > Bacteria > Bacilli > Metabacillus)
Genes are placed on KEGG's reference pathway by orthology. The organism may not use every step.

[Reactions]
  UDP-N-acetyl-alpha-D-glucosamine => UDP-N-acetyl-3-(1-carboxyvinyl)-D-glucosamine. Phosphoenolpyruvate + UDP-N-acetyl-alpha-D-glucosamine <=> UDP-N-acetyl-3-(1-carboxyvinyl)-D-glucosamine + Orthophosphate (R00660, EC 2.5.1.7). Catalysed by UDP-N-acetylglucosamine 1-carboxyvinyltransferase: murA (HUW50_07875), HUW50_08055.
  UDP-N-acetyl-3-(1-carboxyvinyl)-D-glucosamine => UDP-N-acetylmuramate. UDP-N-acetylmuramate + NAD+ <=> UDP-N-acetyl-3-(1-carboxyvinyl)-D-glucosamine + NADH + H+ (R03191, EC 1.3.1.98). Catalysed by UDP-N-acetylmuramate dehydrogenase: murB (HUW50_19290).
  UDP-N-acetylmuramate => UDP-N-acetylmuramoyl-L-alanine. ATP + UDP-N-acetylmuramate + L-Alanine <=> ADP + Orthophosphate + UDP-N-acetylmuramoyl-L-alanine (R03193, EC 6.3.2.8). Catalysed by UDP-N-acetylmuramate--alanine ligase: HUW50_02495.
  UDP-N-acetylmuramoyl-L-alanine => UDP-N-acetylmuramoyl-L-alanyl-D-glutamate. ATP + UDP-N-acetylmuramoyl-L-alanine + D-Glutamate <=> ADP + Orthophosphate + UDP-N-acetylmuramoyl-L-alanyl-D-glutamate (R02783, EC 6.3.2.9). Catalysed by UDP-N-acetylmuramoylalanine--D-glutamate ligase: HUW50_19275.
  UDP-N-acetylmuramoyl-L-alanyl-gamma-D-glutamyl-L-lysine + D-Alanyl-D-alanine => UDPMurNAc(oyl-L-Ala-D-gamma-Glu-L-Lys-D-Ala-D-Ala). ATP + UDP-N-acetylmuramoyl-L-alanyl-gamma-D-glutamyl-L-lysine + D-Alanyl-D-alanine <=> ADP + Orthophosphate + UDPMurNAc(oyl-L-Ala-D-gamma-Glu-L-Lys-D-Ala-D-Ala) (R04573, EC 6.3.2.10). Catalysed by UDP-N-acetylmuramoyl-tripeptide--D-alanyl-D-alanine ligase: HUW50_10510, HUW50_16400, HUW50_20570.
  UDPMurNAc(oyl-L-Ala-D-gamma-Glu-L-Lys-D-Ala-D-Ala) + di-trans,poly-cis-Undecaprenyl phosphate => MurAc(oyl-L-Ala-D-gamma-Glu-L-Lys-D-Ala-D-Ala)-diphospho-undecaprenol. UDPMurNAc(oyl-L-Ala-D-gamma-Glu-L-Lys-D-Ala-D-Ala) + di-trans,poly-cis-Undecaprenyl phosphate <=> UMP + MurAc(oyl-L-Ala-D-gamma-Glu-L-Lys-D-Ala-D-Ala)-diphospho-undecaprenol (R05629, EC 2.7.8.13). Catalysed by phospho-N-acetylmuramoyl-pentapeptide-transferase: HUW50_19270.
  MurAc(oyl-L-Ala-D-gamma-Glu-L-Lys-D-Ala-D-Ala)-diphospho-undecaprenol => Undecaprenyl-diphospho-N-acetylmuramoyl-(N-acetylglucosamine)-L-alanyl-gamma-D-glutamyl-L-lysyl-D-alanyl-D-alanine. MurAc(oyl-L-Ala-D-gamma-Glu-L-Lys-D-Ala-D-Ala)-diphospho-undecaprenol + UDP-N-acetyl-alpha-D-glucosamine <=> Undecaprenyl-diphospho-N-acetylmuramoyl-(N-acetylglucosamine)-L-alanyl-gamma-D-glutamyl-L-lysyl-D-alanyl-D-alanine + UDP (R05662, EC 2.4.1.227). Catalysed by UDP-N-acetylglucosamine--N-acetylmuramyl-(pentapeptide) pyrophosphoryl-undecaprenol N-acetylglucosamine transferase: murG (HUW50_19285).
  UDP-N-acetylmuramoyl-L-alanyl-D-glutamate => UDP-N-acetylmuramoyl-L-alanyl-gamma-D-glutamyl-meso-2,6-diaminopimelate. ATP + UDP-N-acetylmuramoyl-L-alanyl-D-glutamate + meso-2,6-Diaminoheptanedioate <=> ADP + Orthophosphate + UDP-N-acetylmuramoyl-L-alanyl-gamma-D-glutamyl-meso-2,6-diaminopimelate (R02788, EC 6.3.2.13). Catalysed by UDP-N-acetylmuramoyl-L-alanyl-D-glutamate--2,6-diaminopimelate ligase: HUW50_19265.
  UDP-N-acetylmuramoyl-L-alanyl-gamma-D-glutamyl-meso-2,6-diaminopimelate + D-Alanyl-D-alanine => UDP-N-acetylmuramoyl-L-alanyl-D-glutamyl-6-carboxy-L-lysyl-D-alanyl-D-alanine. ATP + UDP-N-acetylmuramoyl-L-alanyl-gamma-D-glutamyl-meso-2,6-diaminopimelate + D-Alanyl-D-alanine <=> ADP + Orthophosphate + UDP-N-acetylmuramoyl-L-alanyl-D-glutamyl-6-carboxy-L-lysyl-D-alanyl-D-alanine (R04617, EC 6.3.2.10). Catalysed by UDP-N-acetylmuramoyl-tripeptide--D-alanyl-D-alanine ligase: HUW50_10510, HUW50_16400, HUW50_20570.
  UDP-N-acetylmuramoyl-L-alanyl-D-glutamyl-6-carboxy-L-lysyl-D-alanyl-D-alanine + di-trans,poly-cis-Undecaprenyl phosphate => Undecaprenyl-diphospho-N-acetylmuramoyl-L-alanyl-D-glutamyl-meso-2,6-diaminopimeloyl-D-alanyl-D-alanine. UDP-N-acetylmuramoyl-L-alanyl-D-glutamyl-6-carboxy-L-lysyl-D-alanyl-D-alanine + di-trans,poly-cis-Undecaprenyl phosphate <=> UMP + Undecaprenyl-diphospho-N-acetylmuramoyl-L-alanyl-D-glutamyl-meso-2,6-diaminopimeloyl-D-alanyl-D-alanine (R05630, EC 2.7.8.13). Catalysed by phospho-N-acetylmuramoyl-pentapeptide-transferase: HUW50_19270.
  Undecaprenyl-diphospho-N-acetylmuramoyl-L-alanyl-D-glutamyl-meso-2,6-diaminopimeloyl-D-alanyl-D-alanine => Undecaprenyl-diphospho-N-acetylmuramoyl-(N-acetylglucosamine)-L-alanyl-D-glutamyl-meso-2,6-diaminopimeloyl-D-alanyl-D-alanine. Undecaprenyl-diphospho-N-acetylmuramoyl-L-alanyl-D-glutamyl-meso-2,6-diaminopimeloyl-D-alanyl-D-alanine + UDP-N-acetyl-alpha-D-glucosamine <=> Undecaprenyl-diphospho-N-acetylmuramoyl-(N-acetylglucosamine)-L-alanyl-D-glutamyl-meso-2,6-diaminopimeloyl-D-alanyl-D-alanine + UDP (R05032, EC 2.4.1.227). Catalysed by UDP-N-acetylglucosamine--N-acetylmuramyl-(pentapeptide) pyrophosphoryl-undecaprenol N-acetylglucosamine transferase: murG.
  UDP-N-acetyl-3-(1-carboxyvinyl)-D-glucosamine => UDP-N-acetylmuramate. UDP-N-acetylmuramate + NADP+ <=> UDP-N-acetyl-3-(1-carboxyvinyl)-D-glucosamine + NADPH + H+ (R03192, EC 1.3.1.98). Catalysed by UDP-N-acetylmuramate dehydrogenase: murB.
  D-Alanine <=> D-Alanyl-D-alanine. ATP + 2 D-Alanine <=> ADP + Orthophosphate + D-Alanyl-D-alanine (R01150, EC 6.3.2.4). Catalysed by D-alanine-D-alanine ligase: HUW50_10505.
  di-trans,poly-cis-Undecaprenol => di-trans,poly-cis-Undecaprenyl phosphate. ATP + di-trans,poly-cis-Undecaprenol <=> ADP + di-trans,poly-cis-Undecaprenyl phosphate (R05626, EC 2.7.1.66). Catalysed by undecaprenol kinase: HUW50_01140.
  trans,trans-Farnesyl diphosphate => di-trans,poly-cis-Undecaprenyl diphosphate. trans,trans-Farnesyl diphosphate + 8 Isopentenyl diphosphate <=> di-trans,poly-cis-Undecaprenyl diphosphate + 8 Diphosphate (R06447, EC 2.5.1.31). Catalysed by undecaprenyl diphosphate synthase: HUW50_19945.
  di-trans,poly-cis-Undecaprenyl diphosphate => di-trans,poly-cis-Undecaprenyl phosphate. di-trans,poly-cis-Undecaprenyl diphosphate + H2O <=> di-trans,poly-cis-Undecaprenyl phosphate + Orthophosphate (R05627, EC 3.6.1.27). Catalysed by undecaprenyl-diphosphatase: HUW50_05465, HUW50_17975; undecaprenyl-diphosphatase: HUW50_20810.

[Other genes on the map]
  HUW50_26100: PBP1A family penicillin-binding protein [K05366; EC 2.4.99.28, 3.4.16.4]
  HUW50_13055: PBP1A family penicillin-binding protein [K12555; EC 2.4.99.28, 3.4.16.4]
  HUW50_24185: PBP1A family penicillin-binding protein [K12555; EC 2.4.99.28, 3.4.16.4]
  HUW50_04415: penicillin-binding protein [K18770; EC 2.4.99.28, 3.4.16.4]
  HUW50_08175: PBP1A family penicillin-binding protein [K21464; EC 2.4.99.28, 3.4.16.4]
  HUW50_19050: FtsW/RodA/SpoVE family cell cycle protein [K03588; EC 2.4.99.28]
  spoVE (HUW50_19280): stage V sporulation protein E [K03588; EC 2.4.99.28]
  HUW50_00080: rod shape-determining protein RodA [K05837; EC 2.4.99.28]
  HUW50_13715: FtsW/RodA/SpoVE family cell cycle protein [K05837; EC 2.4.99.28]
  HUW50_19255: PASTA domain-containing protein [K08724]
  HUW50_19260: stage V sporulation protein D [K08384]
  HUW50_18350: penicillin-binding protein 2 [K21466]
  HUW50_04985: D-alanyl-D-alanine carboxypeptidase [K07258; EC 3.4.16.4]
  HUW50_09270: D-alanyl-D-alanine carboxypeptidase [K07258; EC 3.4.16.4]
  HUW50_26570: D-alanyl-D-alanine carboxypeptidase [K07258; EC 3.4.16.4]
  HUW50_26685: D-alanyl-D-alanine carboxypeptidase [K07258; EC 3.4.16.4]
  dacB (HUW50_24725): D-alanyl-D-alanine carboxypeptidase/D-alanyl-D-alanine-endopeptidase [K07259; EC 3.4.16.4, 3.4.21.-]
  HUW50_25095: M15 family metallopeptidase [K07260; EC 3.4.17.14]
  HUW50_25580: M15 family metallopeptidase [K07260; EC 3.4.17.14]
  HUW50_02420: penicillin-binding protein [K03693]

This pathway is Peptidoglycan biosynthesis - Metabacillus elymi.
KEGG pathway meku00550
Class: Metabolism > Glycan biosynthesis and metabolism
